Limonene and pinene degradation - Streptomyces argyrophylli
KEGG pathway sarg00903
Organism: Streptomyces argyrophylli (Prokaryotes > Bacteria > Actinomycetota > Streptomyces)
Derived from the reference map by orthology, which does not show that the pathway is active here.
Class: Metabolism > Metabolism of terpenoids and polyketides

Reactions
- Perillyl aldehyde => Perillic acid. Perillyl aldehyde + H2O + NAD+ <=> Perillic acid + NADH + H+ (R06366, EC 1.2.1.3). Catalysed by aldehyde dehydrogenase (NAD+): HKX69_12900, HKX69_15445, HKX69_27595.
- Limonene-1,2-epoxide => Limonene-1,2-diol. Limonene-1,2-epoxide + H2O <=> Limonene-1,2-diol (R05784, EC 3.3.2.8). Catalysed by limonene-1,2-epoxide hydrolase: HKX69_34565, HKX69_35035.
- (4S)-Limonene-1,2-epoxide => (1R,2R,4S)-Limonene-1,2-diol. (4S)-Limonene-1,2-epoxide + H2O <=> (1R,2R,4S)-Limonene-1,2-diol (R09387, EC 3.3.2.8). Catalysed by limonene-1,2-epoxide hydrolase: HKX69_34565, HKX69_35035.
